Pathway: Secondary bile acid biosynthesis - Ruegeria sp. THAF33
KEGG pathway rut00121
Organism: Ruegeria sp. THAF33 (Prokaryotes > Bacteria > Alphaproteobacteria > Ruegeria)
The steps and any description are KEGG's general ones. This genome's genes are matched to them by orthology.
Class: Metabolism > Lipid metabolism

The secondary bile acids are derived from the primary bile acids by the enzymatic action of intestinal bacteria through the process of deconjugation and dehydroxylation. The secondary bile acids in humans include deoxycholic acid and lithocholic acid, formed from the 7alpha-dehydroxylation of cholic acid and chenodeoxycholic acid, respectively.

## Genes
  hdhA (FIU92_02140): 7-alpha-hydroxysteroid dehydrogenase [K00076; EC 1.1.1.159]
